Organism: Micromonas commoda
Source: MapMan bin assignment (PLAZA 5.0)

Alpha-type components (7):
MCO01G290 MCO01G492 MCO01G749 MCO09G066 MCO09G299 MCO11G575 MCO15G213

Beta-type components (7):
MCO09G253, MCO08G200, MCO06G264, MCO16G567, MCO07G216, MCO04G134, MCO13G210

MapMan bin: Protein homeostasis > ubiquitin-proteasome system > 26S proteasome > 20S core particle
Identifier: 19.2.5.1
Parent bin: Protein homeostasis > ubiquitin-proteasome system > 26S proteasome
Child terms with annotated genes: Protein homeostasis > ubiquitin-proteasome system > 26S proteasome > 20S core particle > alpha-type components (7); Protein homeostasis > ubiquitin-proteasome system > 26S proteasome > 20S core particle > beta-type components (7)
